Pathway: RNA degradation - Mauremys reevesii (Reeves's turtle)
KEGG pathway mrv03018
Organism: Mauremys reevesii (Reeves's turtle) (Eukaryotes > Animals > Reptiles > Testudines)
The steps and any description are KEGG's general ones. This genome's genes are matched to them by orthology.
Class: Genetic Information Processing > Folding, sorting and degradation

## Interactions and regulation (reference wiring, genes placed by orthology)
Key: -> activation, -| inhibition, => induced expression, =| repressed expression, --- binding, -+- dissociation, ..> indirect effect, -/- lost interaction, ... state change.
PAN2 --- PAN3
PABPC1L/PABPC4/PABPC1 --- BTG4 group (BTG4, TOB1, BTG1, TOB2, BTG2, 120390003 [TOB], 120409550 [TOB])
PABPC1L/PABPC4/PABPC1 -> PAN3 (binding/association)
PABPC1L/PABPC4/PABPC1 -> CNOT8/CNOT7

## Genes
PFKL (120371919): ATP-dependent 6-phosphofructokinase, liver type isoform X1 [K00850; EC 2.7.1.11]
PFKM (120390899): ATP-dependent 6-phosphofructokinase, muscle type isoform X1 [K00850; EC 2.7.1.11]
PFKP (120398732): ATP-dependent 6-phosphofructokinase, platelet type isoform X1 [K00850; EC 2.7.1.11]
PNPT1 (120401256): polyribonucleotide nucleotidyltransferase [K00962; EC 2.7.7.8]
PARN (120373267): poly(A)-specific ribonuclease [K01148; EC 3.1.13.4]
PNLDC1 (120401948): poly(A)-specific ribonuclease [K01148; EC 3.1.13.4]
ENO3 (120381932): beta-enolase [K01689; EC 4.2.1.11]
ENO1 (120387905): alpha-enolase [K01689; EC 4.2.1.11]
ENO2 (120404429): gamma-enolase isoform X1 [K01689; EC 4.2.1.11]
TENT4B (120384770): non-canonical poly(A) RNA polymerase PAPD5/7 [K03514; EC 2.7.7.19]
TENT4A (120397698): non-canonical poly(A) RNA polymerase PAPD5/7 [K03514; EC 2.7.7.19]
EXOSC9 (120405599): exosome complex component RRP45 [K03678]
EXOSC2 (120386962): exosome complex component RRP4 [K03679]
HSPA9 (120370038): stress-70 protein, mitochondrial isoform X1 [K04043]
HSPD1 (120375036): 60 kDa heat shock protein, mitochondrial [K04077; EC 5.6.1.7]
EXOSC1 (120409159): exosome complex component CSL4 [K07573]
CNOT4 (120385114): CCR4-NOT transcription complex subunit 4 isoform X1 [K10643; EC 2.3.2.27]
EXOSC4 (120396584): exosome complex component RRP41 [K11600]
PAN2 (120391470): PAB-dependent poly(A)-specific ribonuclease subunit 2 [K12571; EC 3.1.13.4]
PAN3 (120402860): PAB-dependent poly(A)-specific ribonuclease subunit 3 [K12572]
CNOT3 (120388259): CCR4-NOT transcription complex subunit 3 [K12580]
CNOT8 (120370589): CCR4-NOT transcription complex subunit 7/8 [K12581]
CNOT7 (120406014): CCR4-NOT transcription complex subunit 7/8 [K12581]
DCPS (120375409): m7GpppX diphosphatase [K12584; EC 3.6.1.59]
DIS3 (120400695): exosome complex exonuclease DIS3/RRP44 [K12585; EC 3.1.13.-]
EXOSC8 (120380749): exosome complex component RRP43 [K12586]
120396636: exosome complex component RRP43 [K12586]
EXOSC6 (120384218): exosome complex component MTR3 [K12587]
EXOSC7 (120397962): exosome complex component RRP42 [K12589]
EXOSC5 (120388161): exosome complex component RRP46 [K12590]
EXOSC10 (120387852): exosome complex exonuclease RRP6 [K12591; EC 3.1.13.-]
C1D (120402064): exosome complex protein LRP1 [K12592]
MPHOSPH6 (120384868): M-phase phosphoprotein 6, animal type [K12593]
ZCCHC7 (120408229): protein AIR1/2 [K12597]
MTREX (120408722): exosome RNA helicase MTR4 [K12598; EC 5.6.2.6]
SKIC2 (120392467): antiviral helicase SKI2 [K12599; EC 5.6.2.6]
SKIC3 (120407598): superkiller protein 3 [K12600]
SKIC8 (120373157): WD repeat-containing protein 61 [K12602]
CNOT6 (120370102): CCR4-NOT transcription complex subunit 6 [K12603; EC 3.1.13.4]
CNOT6L (120406342): CCR4-NOT transcription complex subunit 6 [K12603; EC 3.1.13.4]
CNOT1 (120384414): CCR4-NOT transcription complex subunit 1 [K12604]
CNOT2 (120382758): CCR4-NOT transcription complex subunit 2 [K12605]
CNOT9 (120374471): CCR4-NOT transcription complex subunit 9 [K12606]
CNOT10 (120397743): CCR4-NOT transcription complex subunit 10 [K12607]
DCP1A (120369158): mRNA-decapping enzyme 1A [K12610; EC 3.-.-.-]
DCP1B (120408961): mRNA-decapping enzyme 1B [K12611; EC 3.-.-.-]
DCP2 (120407956): mRNA-decapping enzyme subunit 2 [K12613; EC 3.6.1.62]
DDX6 (120375720): ATP-dependent RNA helicase DDX6/DHH1 [K12614; EC 5.6.2.7]
EDC3 (120373178): enhancer of mRNA-decapping protein 3 [K12615]
EDC4 (120384181): enhancer of mRNA-decapping protein 4 [K12616]
PATL1 (120393451): DNA topoisomerase 2-associated protein PAT1 [K12617]
XRN1 (120371460): 5'-3' exoribonuclease 1 [K12618; EC 3.1.13.-]
XRN2 (120400342): 5'-3' exoribonuclease 2 [K12619; EC 3.1.13.-]
LSM1 (120397410): U6 snRNA-associated Sm-like protein LSm1 [K12620]
LSM2 (120392356): U6 snRNA-associated Sm-like protein LSm2 [K12621]
LSM3 (120409017): U6 snRNA-associated Sm-like protein LSm3 [K12622]
LSM4 (120391884): U6 snRNA-associated Sm-like protein LSm4 [K12623]
LSM5 (120396618): U6 snRNA-associated Sm-like protein LSm5 isoform X1 [K12624]
LSM6 (120406304): U6 snRNA-associated Sm-like protein LSm6 [K12625]
120384019: U6 snRNA-associated Sm-like protein LSm7 [K12626]
LSM7 (120391514): U6 snRNA-associated Sm-like protein LSm7 [K12626]
LSM8 (120383800): LSM8 homolog, U6 small nuclear RNA associated [K12627]
PABPC1L (120380889): polyadenylate-binding protein 1-like isoform X1 [K13126]
PABPC4 (120389011): polyadenylate-binding protein 4 isoform X1 [K13126]
PABPC1 (120396929): polyadenylate-binding protein 1 isoform X1 [K13126]
DHX36 (120371744): ATP-dependent RNA helicase DHX36 [K14442; EC 5.6.2.6]
BTG4 (120375559): protein Tob/BTG [K14443]
TOB1 (120384073): protein Tob/BTG [K14443]
BTG1 (120386090): protein Tob/BTG [K14443]
TOB2 (120387291): protein Tob/BTG [K14443]
120390003: protein Tob/BTG [K14443]
BTG2 (120405261): protein Tob/BTG [K14443]
120409550: protein Tob/BTG [K14443]
NUDT16 (120388497): U8 snoRNA-decapping enzyme [K16855; EC 3.6.1.62, 3.6.1.64]
DIS3L (120373626): DIS3-like exonuclease 1 [K18681; EC 3.1.13.-]
